Gluconeogenesis in Bacillus licheniformis DSM 13 = ATCC 14580

Class: Carbohydrate biosynthesis. Proteins placed by automatic annotation (unreviewed entries).

Member: L-serine ammonia-lyase (EC 4.3.1.17). Genes: sdaAB (BL02309, Q65JR3)
  L-serine = pyruvate + NH4(+) [RHEA:19169]
